A KEGG organism pathway
Organism: Azoarcus olearius BH72 (Prokaryotes > Bacteria > Betaproteobacteria > Azoarcus)
Derived from the reference map by orthology, which does not show that the pathway is active here.

## Reactions
Trinitrotoluene => 4-Hydroxylamino-2,6-dinitrotoluene. Trinitrotoluene + 2 NADPH + 2 H+ <=> 4-Hydroxylamino-2,6-dinitrotoluene + 2 NADP+ + H2O (R08014, EC 1.-.-.-). Catalysed by N-ethylmaleimide reductase: nerA (azo2668).
2,4-Diamino-6-nitrotoluene <=> 2,4-Diamino-6-hydroxylaminotoluene (R08034, EC 1.12.99.6). Catalysed by anaerobic carbon-monoxide dehydrogenase iron sulfur subunit: azo2931; hydrogenase large subunit: hupL (azo3787); hydrogenase small subunit: hupS (azo3786); uptake hydrogenase small subunit: hoxB (azo3807); uptake hydrogenase large subunit: hoxC (azo3808).
Trinitrotoluene => 4-Hydroxylamino-2,6-dinitrotoluene. Trinitrotoluene + 2 NADH + 2 H+ <=> 4-Hydroxylamino-2,6-dinitrotoluene + 2 NAD+ + H2O (R08017, EC 1.-.-.-). Catalysed by N-ethylmaleimide reductase: nerA.
Trinitrotoluene => 2-Hydroxylamino-4,6-dinitrotoluene. Trinitrotoluene + 2 NADH + 2 H+ <=> 2-Hydroxylamino-4,6-dinitrotoluene + 2 NAD+ + H2O (R08042, EC 1.-.-.-). Catalysed by N-ethylmaleimide reductase: nerA.
2,4-Dinitrotoluene => 4-Methyl-5-nitrocatechol. 2,4-Dinitrotoluene + NADH + Oxygen + H+ <=> 4-Methyl-5-nitrocatechol + NAD+ + Nitrite (R09233, EC 1.14.12.24). Catalysed by naphthalene 1,2-dioxygenase ferredoxin component: nagAb (azo2514); naphthalene 1,2-dioxygenase ferredoxin reductase component: nagAa (azo2517).

## Compounds on the reference map, across all species
4-Cresol; (S)-Methylmalonate semialdehyde; 2,4-Dinitrotoluene; 2,4-Diaminotoluene; Trinitrotoluene; 4-Hydroxylamino-2,6-dinitrotoluene; 2-Hydroxylamino-4,6-dinitrotoluene; 4-Amino-2,6-dinitrotoluene; 2-Amino-4,6-dinitrotoluene; 2,4-Diamino-6-nitrotoluene; 2,6-Diamino-4-nitrotoluene; 2-Amino-4-nitrotoluene; 2,4-Diamino-6-hydroxylaminotoluene; 2,4,6-Triaminotoluene; 2,4,6-Trihydroxytoluene; 2,4-Dihydroxylamino-6-nitrotoluene; 4-Amino-2-hydroxylamino-6-nitrotoluene; 4,4',6,6'-Tetranitro-2,2'-azoxytoluene; 2,4',6,6'-Tetranitro-2',4-azoxytoluene; 2,2',6,6'-Tetranitro-4,4'-azoxytoluene; 2-Amino-5-hydroxyl-4-hydroxylamino-6-nitrotoluene; 4-Acetamido-2-amino-6-nitrotoluene; 4-Methyl-5-nitrocatechol; 2-Hydroxy-5-methylquinone; 2,4,5-Trihydroxytoluene; cis,cis-2,4-Dihydroxy-5-methyl-6-oxo-2,4-hexadienoate; 4-Amino-2-nitrotoluene

This pathway is Nitrotoluene degradation - Azoarcus olearius BH72.
KEGG pathway azo00633
Class: Metabolism > Xenobiotics biodegradation and metabolism

## Related pathways
Valine, leucine and isoleucine degradation; Toluene degradation
